IMP biosynthesis via de novo pathway in Amycolatopsis vancoresmycina DSM 44592

Class: Purine metabolism. Proteins placed by automatic annotation (unreviewed entries).

Sub-pathway: 5-amino-1-(5-phospho-D-ribosyl)imidazole from N(2)-formyl-N(1)-(5-phospho-D-ribosyl)glycinamide
Step 1 of 2: phosphoribosylformylglycinamidine synthase (EC 6.3.5.3). Genes: purS (H480_02356, R1II76), purL (H480_02381, R1II80)
  N(2)-formyl-N(1)-(5-phospho-beta-D-ribosyl)glycinamide + L-glutamine + ATP + H2O = 2-formamido-N(1)-(5-O-phospho-beta-D-ribosyl)acetamidine + L-glutamate + ADP + phosphate + H(+) [RHEA:17129]
Step 1 of 2: phosphoribosylformylglycinamidine synthase (EC 6.3.5.3); glutaminase (EC 3.5.1.2). Genes: purQ (H480_02361, R1I2U9)
  N(2)-formyl-N(1)-(5-phospho-beta-D-ribosyl)glycinamide + L-glutamine + ATP + H2O = 2-formamido-N(1)-(5-O-phospho-beta-D-ribosyl)acetamidine + L-glutamate + ADP + phosphate + H(+) [RHEA:17129]
  L-glutamine + H2O = L-glutamate + NH4(+) [RHEA:15889]
Step 2 of 2: phosphoribosylformylglycinamidine cyclo-ligase (EC 6.3.3.1). Genes: purM (H480_02441, R1IC92)
  2-formamido-N(1)-(5-O-phospho-beta-D-ribosyl)acetamidine + ATP = 5-amino-1-(5-phospho-beta-D-ribosyl)imidazole + ADP + phosphate + H(+) [RHEA:23032]

Sub-pathway: 5-amino-1-(5-phospho-D-ribosyl)imidazole-4-carboxylate from 5-amino-1-(5-phospho-D-ribosyl)imidazole (N5-CAIR route)
Step 1 of 2: 5-(carboxyamino)imidazole ribonucleotide synthase (EC 6.3.4.18). Genes: purK (H480_38140, R1FUX2)
  5-amino-1-(5-phospho-beta-D-ribosyl)imidazole + hydrogencarbonate + ATP = 5-carboxyamino-1-(5-phospho-D-ribosyl)imidazole + ADP + phosphate + 2 H(+) [RHEA:19317]
Step 2 of 2: 5-(carboxyamino)imidazole ribonucleotide mutase (EC 5.4.99.18). Genes: purE (H480_38145, R1HY68)
  5-carboxyamino-1-(5-phospho-D-ribosyl)imidazole + H(+) = 5-amino-1-(5-phospho-D-ribosyl)imidazole-4-carboxylate [RHEA:13193]

Sub-pathway: 5-amino-1-(5-phospho-D-ribosyl)imidazole-4-carboxamide from 5-amino-1-(5-phospho-D-ribosyl)imidazole-4-carboxylate
Step 1 of 2: phosphoribosylaminoimidazolesuccinocarboxamide synthase (EC 6.3.2.6). Genes: purC (H480_43920, R1FDE2), purC (H480_24242, R1G349)
  5-amino-1-(5-phospho-D-ribosyl)imidazole-4-carboxylate + L-aspartate + ATP = (2S)-2-[5-amino-1-(5-phospho-beta-D-ribosyl)imidazole-4-carboxamido]succinate + ADP + phosphate + 2 H(+) [RHEA:22628]
Step 2 of 2: adenylosuccinate lyase (EC 4.3.2.2). Genes: H480_24282 (R1HQR5)
  (2S)-2-[5-amino-1-(5-phospho-beta-D-ribosyl)imidazole-4-carboxamido]succinate = 5-amino-1-(5-phospho-beta-D-ribosyl)imidazole-4-carboxamide + fumarate [RHEA:23920]
  N(6)-(1,2-dicarboxyethyl)-AMP = fumarate + AMP [RHEA:16853]

Sub-pathway: N(1)-(5-phospho-D-ribosyl)glycinamide from 5-phospho-alpha-D-ribose 1-diphosphate
Step 1 of 2: amidophosphoribosyltransferase (EC 2.4.2.14). Genes: purF (H480_02436, R1I2W0)
  5-phospho-beta-D-ribosylamine + L-glutamate + diphosphate = 5-phospho-alpha-D-ribose 1-diphosphate + L-glutamine + H2O [RHEA:14905]

Sub-pathway: formate from 10-formyl-5,6,7,8-tetrahydrofolate
Step 1 of 1: formyltetrahydrofolate deformylase (EC 3.5.1.10). Genes: purU (H480_35398, R1FWM8), purU (H480_37965, R1HI26)
  (6R)-10-formyltetrahydrofolate + H2O = (6S)-5,6,7,8-tetrahydrofolate + formate + H(+) [RHEA:19833]
